Chorismate biosynthesis in Aliiroseovarius halocynthiae

Class: Metabolic intermediate biosynthesis. Proteins placed by automatic annotation (unreviewed entries).

Sub-pathway: chorismate from D-erythrose 4-phosphate and phosphoenolpyruvate
Step 2 of 7: 3-dehydroquinate synthase (EC 4.2.3.4). Genes: aroB (FIL88_06320, A0A545SW44)
  7-phospho-2-dehydro-3-deoxy-D-arabino-heptonate = 3-dehydroquinate + phosphate [RHEA:21968]
Step 3 of 7: 3-dehydroquinate dehydratase (EC 4.2.1.10). Genes: aroQ (FIL88_06610, A0A545SW94)
  3-dehydroquinate = 3-dehydroshikimate + H2O [RHEA:21096]
Step 4 of 7: shikimate dehydrogenase (NADP(+)) (EC 1.1.1.25). Genes: aroE (FIL88_12810, A0A545SNN9)
  shikimate + NADP(+) = 3-dehydroshikimate + NADPH + H(+) [RHEA:17737]
Step 5 of 7: shikimate kinase (EC 2.7.1.71). Genes: aroK (FIL88_06315, A0A545SX76)
  shikimate + ATP = 3-phosphoshikimate + ADP + H(+) [RHEA:13121]
Step 6 of 7: 3-phosphoshikimate 1-carboxyvinyltransferase (EC 2.5.1.19). Genes: aroA (FIL88_01105, A0A545SYG0)
  3-phosphoshikimate + phosphoenolpyruvate = 5-O-(1-carboxyvinyl)-3-phosphoshikimate + phosphate [RHEA:21256]
Step 7 of 7: chorismate synthase (EC 4.2.3.5). Genes: aroC (FIL88_10675, A0A545SPY3)
  5-O-(1-carboxyvinyl)-3-phosphoshikimate = chorismate + phosphate [RHEA:21020]
